L-isoleucine biosynthesis in Hymenobacter setariae

Class: Amino-acid biosynthesis. Proteins placed by automatic annotation (unreviewed entries).

Sub-pathway: 2-oxobutanoate from L-threonine
Step 1 of 1: threonine ammonia-lyase (EC 4.3.1.19). Genes: ilvA (FNT36_10230, A0A558BZ41)
  L-threonine = 2-oxobutanoate + NH4(+) [RHEA:22108]

Sub-pathway: L-isoleucine from 2-oxobutanoate
Step 1 of 4: acetolactate synthase (EC 2.2.1.6). Genes: ilvN (FNT36_10240, A0A558BZ69), ilvB (FNT36_10245, A0A558BZA9)
  2 pyruvate + H(+) = (2S)-2-acetolactate + CO2 [RHEA:25249]
Step 3 of 4: dihydroxy-acid dehydratase (EC 4.2.1.9). Genes: ilvD (FNT36_10250, A0A558BZ60)
  (2R)-2,3-dihydroxy-3-methylbutanoate = 3-methyl-2-oxobutanoate + H2O [RHEA:24809]
  (2R,3R)-2,3-dihydroxy-3-methylpentanoate = (S)-3-methyl-2-oxopentanoate + H2O [RHEA:27694]
Step 4 of 4: branched-chain-amino-acid transaminase (EC 2.6.1.42). Genes: FNT36_10730 (A0A558BZH3)
  L-valine + 2-oxoglutarate = 3-methyl-2-oxobutanoate + L-glutamate [RHEA:24813]
  L-isoleucine + 2-oxoglutarate = (S)-3-methyl-2-oxopentanoate + L-glutamate [RHEA:24801]
  L-leucine + 2-oxoglutarate = 4-methyl-2-oxopentanoate + L-glutamate [RHEA:18321]

Not placed at a step:
Other members. Genes: ilvC (FNT36_10235, A0A558BZ54)
